Organism: Marchantia polymorpha
Source: MapMan bin assignment (MapMan store resource 538)

Genes assigned to this bin (1):
- mapoly0015s0152

MapMan bin: Secondary metabolism > terpenoids > carotenoid biosynthesis > xanthophylls > carotenoid hydroxylase activities > carotenoid beta-ring hydroxylase (BCH)
Identifier: 9.1.6.2.1.1
Parent bin: Secondary metabolism > terpenoids > carotenoid biosynthesis > xanthophylls > carotenoid hydroxylase activities
